Pyrimidine biosynthesis in Geotalea uraniireducens Rf4

Genome GCF_000016745.1 (Thermodesulfobacteriota); 9 of 10 orthologous groups present.

- PyrB, Asparta (COG0540; Hte carbamoyltransferase, catalytic subunit): GURA_RS09405 (WP_011938749.1, 311 aa)
- AllB, Dihydroorotase (COG0044; EC 3.5.2.3): GURA_RS09410 (WP_011938750.1, 425 aa)
- PyrD, Dihydroorotate dehydrogenase (COG0167; EC 1.3.5.2): GURA_RS10900 (WP_011939039.1, 305 aa)
- PyrE, Orotate phosphoribosyltransferase (COG0461; EC 2.4.2.10): GURA_RS10495 (WP_011938961.1, 182 aa)
- PyrF, Orotidine-5'-phosphate decarboxylase (COG0284; EC 4.1.1.23): GURA_RS14235 (WP_011939645.1, 241 aa)
- Adk, Adenylate kinase (COG0563; EC 2.7.4.3): GURA_RS05530 (WP_011938015.1, 217 aa)
- PyrH, Uridylate kinase (COG0528; EC 2.7.4.22): GURA_RS19000 (WP_011940535.1, 239 aa)
- Ndk, Nucleoside diphosphate kinase (COG0105; EC 2.7.4.6): GURA_RS08045 (WP_011938487.1, 137 aa)
- PyrG, CTP synthase (UTP-ammonia lyase) (COG0504; EC 6.3.4.2): GURA_RS15160 (WP_011939820.1, 534 aa)
Not found in this genome: PyrC (COG0418)
